Aminoacyl-tRNA biosynthesis - Cronobacter malonaticus LMG 23826
KEGG pathway cmj00970
Organism: Cronobacter malonaticus LMG 23826 (Prokaryotes > Bacteria > Enterobacteria > Cronobacter)
The steps and any description are KEGG's general ones. This genome's genes are matched to them by orthology.
Class: Genetic Information Processing > Translation

## Reactions
L-Tyrosine => L-Tyrosyl-tRNA(Tyr). ATP + L-Tyrosine + tRNA(Tyr) <=> AMP + Diphosphate + L-Tyrosyl-tRNA(Tyr) (R02918, EC 6.1.1.1). Catalysed by tyrosyl-tRNA synthetase: AFK66_010475.
L-Alanine => L-Alanyl-tRNA. ATP + L-Alanine + tRNA(Ala) <=> AMP + Diphosphate + L-Alanyl-tRNA (R03038, EC 6.1.1.7). Catalysed by alanyl-tRNA synthetase: AFK66_003965.
L-Arginine => L-Arginyl-tRNA(Arg). ATP + L-Arginine + tRNA(Arg) <=> AMP + Diphosphate + L-Arginyl-tRNA(Arg) (R03646, EC 6.1.1.19). Catalysed by arginyl-tRNA synthetase: AFK66_007550.
L-Asparagine => L-Asparaginyl-tRNA(Asn). ATP + L-Asparagine + tRNA(Asn) <=> AMP + Diphosphate + L-Asparaginyl-tRNA(Asn) (R03648, EC 6.1.1.22). Catalysed by asparaginyl-tRNA synthetase: AFK66_012590.
L-Cysteine => L-Cysteinyl-tRNA(Cys). ATP + L-Cysteine + tRNA(Cys) <=> AMP + Diphosphate + L-Cysteinyl-tRNA(Cys) (R03650, EC 6.1.1.16). Catalysed by cysteinyl-tRNA synthetase: cysS (AFK66_014235).
L-Glutamine => Glutaminyl-tRNA. ATP + L-Glutamine + tRNA(Gln) <=> AMP + Diphosphate + Glutaminyl-tRNA (R03652, EC 6.1.1.18). Catalysed by glutaminyl-tRNA synthetase: AFK66_013740.
Glycine => Glycyl-tRNA(Gly). ATP + Glycine + tRNA(Gly) <=> AMP + Diphosphate + Glycyl-tRNA(Gly) (R03654, EC 6.1.1.14). Catalysed by glycyl-tRNA synthetase alpha chain: AFK66_000720; glycyl-tRNA synthetase beta chain: AFK66_000725.
L-Histidine => L-Histidyl-tRNA(His). ATP + L-Histidine + tRNA(His) <=> AMP + Diphosphate + L-Histidyl-tRNA(His) (R03655, EC 6.1.1.21). Catalysed by histidyl-tRNA synthetase: hisS (AFK66_004670).
L-Isoleucine => L-Isoleucyl-tRNA(Ile). ATP + L-Isoleucine + tRNA(Ile) <=> AMP + Diphosphate + L-Isoleucyl-tRNA(Ile) (R03656, EC 6.1.1.5). Catalysed by isoleucyl-tRNA synthetase: ileS (AFK66_016430).
L-Leucine => L-Leucyl-tRNA. ATP + L-Leucine + tRNA(Leu) <=> AMP + Diphosphate + L-Leucyl-tRNA (R03657, EC 6.1.1.4). Catalysed by leucyl-tRNA synthetase: leuS (AFK66_013870).
L-Lysine => L-Lysyl-tRNA. ATP + L-Lysine + tRNA(Lys) <=> AMP + Diphosphate + L-Lysyl-tRNA (R03658, EC 6.1.1.6). Catalysed by lysyl-tRNA synthetase, class II: lysS (AFK66_003405).
L-Methionine => L-Methionyl-tRNA. ATP + L-Methionine + tRNA(Met) <=> AMP + Diphosphate + L-Methionyl-tRNA (R03659, EC 6.1.1.10). Catalysed by methionyl-tRNA synthetase: metG (AFK66_006600).
L-Methionyl-tRNA + 10-Formyltetrahydrofolate <=> Tetrahydrofolate + N-Formylmethionyl-tRNA (R03940, EC 2.1.2.9). Catalysed by methionyl-tRNA formyltransferase: fmt (AFK66_001855).
L-Phenylalanine => L-Phenylalanyl-tRNA(Phe). ATP + L-Phenylalanine + tRNA(Phe) <=> AMP + Diphosphate + L-Phenylalanyl-tRNA(Phe) (R03660, EC 6.1.1.20). Catalysed by phenylalanyl-tRNA synthetase alpha chain: AFK66_011095; phenylalanyl-tRNA synthetase beta chain: pheT (AFK66_011090).
L-Proline => L-Prolyl-tRNA(Pro). ATP + L-Proline + tRNA(Pro) <=> AMP + Diphosphate + L-Prolyl-tRNA(Pro) (R03661, EC 6.1.1.15). Catalysed by prolyl-tRNA synthetase: AFK66_015595.
L-Serine => L-Seryl-tRNA(Ser). ATP + L-Serine + tRNA(Ser) <=> AMP + Diphosphate + L-Seryl-tRNA(Ser) (R03662, EC 6.1.1.11). Catalysed by seryl-tRNA synthetase: AFK66_012745.
L-Threonine => L-Threonyl-tRNA(Thr). ATP + L-Threonine + tRNA(Thr) <=> AMP + Diphosphate + L-Threonyl-tRNA(Thr) (R03663, EC 6.1.1.3). Catalysed by threonyl-tRNA synthetase: thrS (AFK66_011115).
L-Tryptophan => L-Tryptophanyl-tRNA(Trp). ATP + L-Tryptophan + tRNA(Trp) <=> AMP + Diphosphate + L-Tryptophanyl-tRNA(Trp) (R03664, EC 6.1.1.2). Catalysed by tryptophanyl-tRNA synthetase: AFK66_001480.
L-Valine => L-Valyl-tRNA(Val). ATP + L-Valine + tRNA(Val) <=> AMP + Diphosphate + L-Valyl-tRNA(Val) (R03665, EC 6.1.1.9). Catalysed by valyl-tRNA synthetase: AFK66_017150.
L-Aspartate => L-Aspartyl-tRNA(Asp). tRNA(Asp) + L-Aspartate + ATP <=> L-Aspartyl-tRNA(Asp) + Diphosphate + AMP (R05577, EC 6.1.1.12). Catalysed by aspartyl-tRNA synthetase: AFK66_007620.
L-Glutamate => L-Glutamyl-tRNA(Glu). tRNA(Glu) + L-Glutamate + ATP <=> L-Glutamyl-tRNA(Glu) + Diphosphate + AMP (R05578, EC 6.1.1.17). Catalysed by glutamyl-tRNA synthetase: gltX (AFK66_005140).
L-Serine => L-Seryl-tRNA(Sec). ATP + L-Serine + tRNA(Sec) <=> AMP + Diphosphate + L-Seryl-tRNA(Sec) (R08218, EC 6.1.1.11). Catalysed by seryl-tRNA synthetase: AFK66_012745.
L-Seryl-tRNA(Sec) => L-Selenocysteinyl-tRNA(Sec). L-Seryl-tRNA(Sec) + Selenophosphoric acid <=> L-Selenocysteinyl-tRNA(Sec) + Orthophosphate (R08219, EC 2.9.1.1). Catalysed by L-seryl-tRNA(Ser) seleniumtransferase: AFK66_002815, AFK66_019325.

## Other genes on the map
AFK66_000085: tRNA-Ala [K14218]
AFK66_005155: tRNA-Ala [K14218]
AFK66_005160: tRNA-Ala [K14218]
AFK66_018325: tRNA-Ala [K14218]
AFK66_023115: tRNA-Ala [K14218]
AFK66_003980: tRNA-Arg [K14219]
AFK66_003985: tRNA-Arg [K14219]
AFK66_003995: tRNA-Arg [K14219]
AFK66_005745: tRNA-Arg [K14219]
AFK66_014205: tRNA-Arg [K14219]
AFK66_018795: tRNA-Arg [K14219]
AFK66_020940: tRNA-Arg [K14219]
AFK66_007070: tRNA-Asn [K14220]
AFK66_007115: tRNA-Asn [K14220]
AFK66_021530: tRNA-Asn [K14220]
AFK66_021550: tRNA-Asn [K14220]
AFK66_015490: tRNA-Asp [K14221]
AFK66_015540: tRNA-Asp [K14221]
AFK66_018940: tRNA-Asp [K14221]
AFK66_007330: tRNA-Cys [K14222]
AFK66_013790: tRNA-Gln [K14223]
AFK66_013795: tRNA-Gln [K14223]
AFK66_013805: tRNA-Gln [K14223]
AFK66_013810: tRNA-Gln [K14223]
AFK66_001905: tRNA-Glu [K14224]
AFK66_015555: tRNA-Glu [K14224]
AFK66_018525: tRNA-Glu [K14224]
AFK66_018955: tRNA-Glu [K14224]
AFK66_002420: tRNA-Gly [K14225]
AFK66_002425: tRNA-Gly [K14225]
AFK66_002430: tRNA-Gly [K14225]
AFK66_003415: tRNA-Gly [K14225]
AFK66_007325: tRNA-Gly [K14225]
AFK66_018485: tRNA-Gly [K14225]
AFK66_018790: tRNA-His [K14226]
AFK66_000080: tRNA-Ile [K14227]
AFK66_018330: tRNA-Ile [K14227]
AFK66_023120: tRNA-Ile [K14227]
AFK66_007335: tRNA-Leu [K14228]
AFK66_013785: tRNA-Leu [K14228]
AFK66_016760: tRNA-Leu [K14228]
AFK66_016765: tRNA-Leu [K14228]
AFK66_016770: tRNA-Leu [K14228]
AFK66_017105: tRNA-Leu [K14228]
AFK66_017810: tRNA-Leu [K14228]
AFK66_018785: tRNA-Leu [K14228]
AFK66_005120: tRNA-Lys [K14229]
AFK66_013460: tRNA-Lys [K14229]
AFK66_013465: tRNA-Lys [K14229]
AFK66_013470: tRNA-Lys [K14229]
AFK66_013480: tRNA-Lys [K14229]
AFK66_002975: tRNA-Met [K14230]
AFK66_003635: tRNA-Met [K14230]
AFK66_003640: tRNA-Met [K14230]
AFK66_013780: tRNA-Met [K14230]
AFK66_013800: tRNA-Met [K14230]
AFK66_017805: tRNA-Met [K14230]
AFK66_002295: tRNA-Phe [K14231]
AFK66_020630: tRNA-Phe [K14231]
AFK66_000820: tRNA-Pro [K14232]
AFK66_006305: tRNA-Pro [K14232]
AFK66_018780: tRNA-Pro [K14232]
AFK66_003975: tRNA-Ser [K14233]
AFK66_012300: tRNA-Ser [K14233]
AFK66_012425: tRNA-Ser [K14233]
AFK66_021560: tRNA-Ser [K14233]
AFK66_022535: tRNA-Ser [K14233]
AFK66_015415: tRNA-Thr [K14234]
AFK66_018310: tRNA-Thr [K14234]
AFK66_018480: tRNA-Thr [K14234]
AFK66_018495: tRNA-Thr [K14234]
AFK66_022705: tRNA-Thr [K14234]
AFK66_018935: tRNA-Trp [K14235]
AFK66_008305: tRNA-Tyr [K14236]
AFK66_018490: tRNA-Tyr [K14236]
AFK66_022255: tRNA-Tyr [K14236]
AFK66_005125: tRNA-Val [K14237]
AFK66_005130: tRNA-Val [K14237]
AFK66_005135: tRNA-Val [K14237]
AFK66_010620: tRNA-Val [K14237]
AFK66_010625: tRNA-Val [K14237]
AFK66_013475: tRNA-Val [K14237]
AFK66_000640: tRNA-Sec [K14238]
AFK66_016400: hypothetical protein
